L-proline biosynthesis in Mycobacteroides stephanolepidis

Class: Amino-acid biosynthesis. Proteins placed by automatic annotation (unreviewed entries).

Sub-pathway: L-glutamate 5-semialdehyde from L-glutamate
Step 1 of 2: glutamate 5-kinase (EC 2.7.2.11). Genes: proB (MSTE_01612, A0A1Z4EVF5)
  L-glutamate + ATP = L-glutamyl 5-phosphate + ADP [RHEA:14877]
Step 2 of 2: glutamate-5-semialdehyde dehydrogenase (EC 1.2.1.41). Genes: proA (MSTE_01618, A0A1Z4EVF3)
  L-glutamate 5-semialdehyde + phosphate + NADP(+) = L-glutamyl 5-phosphate + NADPH + H(+) [RHEA:19541]

Sub-pathway: L-proline from L-glutamate 5-semialdehyde
Step 1 of 1: pyrroline-5-carboxylate reductase (EC 1.5.1.2). Genes: proC (MSTE_04172, A0A1Z4F2N0)
  L-proline + NADP(+) = (S)-1-pyrroline-5-carboxylate + NADPH + 2 H(+) [RHEA:14109]
  L-proline + NAD(+) = (S)-1-pyrroline-5-carboxylate + NADH + 2 H(+) [RHEA:14105]

Not placed at a step:
Other members. Genes: MSTE_03991 (A0A1Z4F264)
